Organism: Capsicum annuum
Source: CannuumCyc enzyme list, placed on PMN pathways by enzyme name (computationally predicted pathway/genome database)

Steps:
1. spermidine + NAD+ => (E)-(4-aminobutylidene)(3-aminopropyl)amine + NADH + H+
   enzyme: deoxyhypusine synthase, encoded by CA04g13050
2. (E)-(4-aminobutylidene)(3-aminopropyl)amine + a [deoxyhypusine synthase]-L-lysine => a [deoxyhypusine synthase]-N-(4-aminobutylidene)-lysine + propane-1,3-diamine
   enzyme: deoxyhypusine synthase, encoded by CA04g13050
3. a [deoxyhypusine synthase]-N-(4-aminobutylidene)-lysine + an [eIF5A-precursor]-lysine => an [eIF5A-precursor]-N-(4-aminobutylidene)-lysine + a [deoxyhypusine synthase]-L-lysine + H+
   enzyme: deoxyhypusine synthase, encoded by CA04g13050
4. an [eIF5A-precursor]-N-(4-aminobutylidene)-lysine + NADH + H+ => an [eIF5A-precursor]-deoxyhypusine + NAD+
   enzyme: deoxyhypusine synthase, encoded by CA04g13050
5. an [eIF5A-precursor]-deoxyhypusine + dioxygen + a reduced two electron carrier => an [eIF5A]-hypusine + H2O + an oxidized electron carrier (EC 1.14.99.29)
   enzyme: deoxyhypusine hydroxylase, encoded by CA01g06470

Genes (2): CA04g13050, CA01g06470

The pathway described above is: hypusine biosynthesis

Identifier: PWY-5905
Pathway class: Modification of Amino Acid Within Proteins
Evidence in the reference record: computational

Summary (from the reference record of this pathway):
The eucaryotic translation initiation factor 5A (elF-5A) present in all eucaryotic cells undergo post translational modification to become activate, which then participates in the initiation of protein synthesis. The elF-5A modification involves the addition of a butylamine residue derived from spermidine to a highly conserved lysine in the elF-5A [PMID 11278418]. This results in the formation of an unusual amino acid called hypusine and yields the activated elF-5A. The biosynthesis of hypusine occurs exclusively in this protein by two enzymatic steps, the first being deoxyhypusine synthase and the second being deoxyhypusine hydroxylase [PMID 10542236]. The biosynthesis of hypusine involves two enzymatic steps, the first of these enzymes have been isolated and characterized from several plants and homologue's for the second have been identified in Arabidopsis and Oryza genome sequence, though their isolation has not been done yet. In tomato, the finding that there is an increase in the abundance of DHS mRNA as well as elf5A mRNA senescing flowers and fruits as well as environmentally stressed leaves indicates that this enzyme plays a role in programmed cell death [PMID 11278418]. The antisense suppression of deoxyhypusine synthase in tomato dealys fruit softening and alters growth and development [PMID 15951486]. The biosynthesis of hypusine is found in eukaryotes and the DHS and DOHH enzymes are highly conserved indicating that the fundamental cellular function of elF5A is maintained in mammalian cell proliferation. The strict substrate specificity for hypusine modification provides a window for drug targeting of the enzymes involved in biosynthesis particularly in aberrant cell proliferation [PMID 17476569].
